Phosphatidylethanolamine biosynthesis in Chlamydomonas reinhardtii

Class: Phospholipid metabolism. Proteins placed by automatic annotation (unreviewed entries).

Other members. Genes: ECT (Q84JV7), CHLRE_12g539000v5 (A0A2K3D5C9)
